# Pseudomonas sp. RtIB026

Carbohydrate-active enzymes of this genome, by CAZy family (locus or protein name [GenBank protein]).
Taxonomy ID: 2749999
Lineage: cellular organisms; Bacteria; Pseudomonadati; Pseudomonadota; Gammaproteobacteria; Pseudomonadales; Pseudomonadaceae; Pseudomonas; unclassified Pseudomonas
Glycoside Hydrolases (GH) in 32 proteins; GlycosylTransferases (GT) in 42 proteins; Polysaccharide Lyases (PL) in 3 proteins; Carbohydrate Esterases (CE) in 3 proteins; Auxiliary Activitys (AA) in 1 proteins; Carbohydrate-Binding Modules (CBM) in 9 proteins

GH3 (3): PRtIB026_44920 (fragment) [BCJ08627.1]; PRtIB026_38820 (NagZ) [BCJ08017.1]; PRtIB026_A17170 [BDU09681.1]
GH5 (1): PRtIB026_A19580 [BDU09712.1]
GH13 (3): PRtIB026_37000 [BCJ07835.1]; PRtIB026_37060 [BCJ07841.1]; PRtIB026_37070 (GlgE) [BCJ07842.1]
GH15 (1): PRtIB026_36920 [BCJ07827.1]
GH17 (1): PRtIB026_41980 [BCJ08333.1]
GH17+GT2 (1): PRtIB026_13900 (NdvB) [BCJ05525.1]
GH18 (1): PRtIB026_34200 [BCJ07555.1]
GH19 (3): PRtIB026_36790 [BCJ07814.1]; PRtIB026_14580 [BCJ05593.1]; PRtIB026_29890 [BCJ07124.1]
GH23 (4): PRtIB026_12790 (MltF) [BCJ05414.1]; PRtIB026_38950 [BCJ08030.1]; PRtIB026_37690 [BCJ07904.1]; PRtIB026_31690 [BCJ07304.1]
GH23+CBM50+CBM50 (1): PRtIB026_20590 [BCJ06194.1]
GH50 (1): PRtIB026_43450 [BCJ08480.1]
GH73 (1): PRtIB026_17720 (FlgJ) [BCJ05907.1]
GH77 (1): PRtIB026_36990 (MalQ) [BCJ07834.1]
GH102 (1): PRtIB026_51420 [BCJ09277.1]
GH103 (2): PRtIB026_50140 [BCJ09149.1]; PRtIB026_50220 [BCJ09157.1]
GH186 (1): PRtIB026_A10300 (OpgG) [BCJ09336.1]
GHnc (3): PRtIB026_48110 [BCJ08946.1]; PRtIB026_A21440 [BCJ08179.1]; PRtIB026_A12030 [BCJ09156.1]
GT2 (10): PRtIB026_08350 [BCJ04970.1]; PRtIB026_10930 [BCJ05228.1]; PRtIB026_52000 (OpgH) [BCJ09335.1]; PRtIB026_28190 [BCJ06954.1]; PRtIB026_52560 [BCJ09391.1]; PRtIB026_41560 (WapR) [BCJ08291.1]; PRtIB026_17760 [BCJ05911.1]; PRtIB026_28200 [BCJ06955.1]; PRtIB026_21940 (Alg8) [BCJ06329.1]; PRtIB026_31010 [BCJ07236.1]
GT2+GT2+GT2+GT4 (1): PRtIB026_17750 [BCJ05910.1]
GT2+GT2+GT4 (1): PRtIB026_17830 [BCJ05918.1]
GT4 (8): PRtIB026_05990 (WaaG) [BCJ04734.1]; PRtIB026_39040 [BCJ08039.1]; PRtIB026_51050 [BCJ09240.1]; PRtIB026_41520 [BCJ08287.1]; PRtIB026_22470 [BCJ06382.1]; PRtIB026_47150 [BCJ08850.1]; PRtIB026_A33010 [BDU09878.1]; PRtIB026_45350 [BCJ08670.1]
GT5 (1): PRtIB026_36970 (GlgA) [BCJ07832.1]
GT9 (2): PRtIB026_05980 [BCJ04733.1]; PRtIB026_A02410 [BDU09550.1]
GT19 (1): PRtIB026_14140 (LpxB) [BCJ05549.1]
GT28 (1): PRtIB026_46030 (MurG) [BCJ08738.1]
GT30 (1): PRtIB026_50910 (KdtA) [BCJ09226.1]
GT35 (1): PRtIB026_52190 (GlgP) [BCJ09354.1]
GT51 (4): PRtIB026_A09490 [BDU09611.1]; PRtIB026_53080 (MtgA) [BCJ09443.1]; PRtIB026_48740 [BCJ09009.1]; PRtIB026_A51560 [BDU10077.1]
GT104 (1): PRtIB026_40990 [BCJ08234.1]
GT119 (2): PRtIB026_46040 (FtsW) [BCJ08739.1]; PRtIB026_50230 [BCJ09158.1]
GT121 (1): PRtIB026_A33020 [BCJ06956.1]
GT129 (1): PRtIB026_A20370 (fragment) [BCJ08289.1]
GTnc (3): PRtIB026_34720 (NfrB) [BCJ07607.1]; PRtIB026_A42470 [BDU09996.1]; PRtIB026_A42480 [BCJ05966.1]
PL5 (2): PRtIB026_10870 (Algl_1) [BCJ05222.1]; PRtIB026_21860 (Algl_2) [BCJ06321.1]
PL7 (1): PRtIB026_23630 [BCJ06498.1]
CE4 (1): PRtIB026_18990 [BCJ06034.1]
CE9 (1): PRtIB026_12870 [BCJ05422.1]
CE11 (1): PRtIB026_45970 (LpxC) [BCJ08732.1]
AA10 (1): PRtIB026_A27410 [BDU09797.1]
CBM48+GH13 (3): PRtIB026_37050 (GlgB) [BCJ07840.1]; PRtIB026_36980 [BCJ07833.1]; PRtIB026_37020 [BCJ07837.1]
CBM50 (5): PRtIB026_14310 [BCJ05566.1]; PRtIB026_00080 [BCJ04143.1]; PRtIB026_54310 [BCJ09566.1]; PRtIB026_50600 [BCJ09195.1]; PRtIB026_A46340 [BDU10034.1]